EMBL GEMs Actinopolymorpha alba DSM 45243: Transport
Organism: Actinopolymorpha alba DSM 45243
84 reactions and 105 genes.
The model file names no subsystems; reactions are grouped by the subsystem or pathway that their identifiers have in BiGG, VMH, KEGG or MetaCyc, so a group may be only a fragment of its pathway.

1. 2  hydroxymethyl phenol transport inout via proton symport (2HXMPt6)
   H+ [extracellular space] + 2 Hydroxymethyl phenol [extracellular space] ⇌ H+ [cytosol] + 2 Hydroxymethyl phenol [cytosol]

2. 3  AMP transport inout via proton symport (3AMPt6)
   3'-AMP [extracellular space] + H+ [extracellular space] ⇌ H+ [cytosol] + 3'-AMP [cytosol]

3. 3  CMP transport in via proton symport (3CMPt6)
   3'-cmp [extracellular space] + H+ [extracellular space] ⇌ H+ [cytosol] + 3'-cmp [cytosol]

4. Guanosine 3  phsophate transport inout via proton symport (3GMPt6)
   3'-GMP [extracellular space] + H+ [extracellular space] ⇌ H+ [cytosol] + 3'-GMP [cytosol]

5. 3  UMP transport in via proton symport (3UMPt6)
   3'-UMP [extracellular space] + H+ [extracellular space] ⇌ H+ [cytosol] + 3'-UMP [cytosol]

6. 5 Methylthio D ribose transport inout via proton symport (5MTRt2)
   5-Methylthio-D-ribose [extracellular space] + H+ [extracellular space] ⇌ 5-Methylthio-D-ribose [cytosol] + H+ [cytosol]

7. L arabinitol transport via passive diffusion (ABTt_1)
   L Arabinitol [extracellular space] ⇌ L Arabinitol [cytosol]

8. ACYSBMNt
   Acetyl-cystine-bimane [cytosol] ⇌ Acetyl-cystine-bimane [extracellular space]

9. L-arabinose transport via ABC system (ARBabc), EC 3.6.3.17
   ATP [cytosol] + H2O [cytosol] + L-Arabinose [extracellular space] → ADP [cytosol] + L-Arabinose [cytosol] + H+ [cytosol] + Phosphate [cytosol]
   Genes: WP_020574985.1 or (WP_020578480.1 and WP_020578481.1 and WP_084678570.1)

10. Arbutin transport via PEPPyr PTS (ARBTpts)
   Phosphoenolpyruvate [cytosol] + Arbutin [extracellular space] → Arbutin 6-phosphate [cytosol] + Pyruvate [cytosol]

11. L asparagine reversible transport via proton symport (ASNt2r)
   L-Asparagine [extracellular space] + H+ [extracellular space] ⇌ L-Asparagine [cytosol] + H+ [cytosol]

12. BMNt
   Bimane [cytosol] ⇌ Bimane [extracellular space]

13. R R  butanediol transport (BTDt_RR)
   R R 2 3 Butanediol [cytosol] ⇌ R R 2 3 Butanediol [extracellular space]

14. Calcium efflux  via ABC system (CA2abc1), EC 3.6.3, 3.6.3.8
   ATP [cytosol] + Calcium [cytosol] + H2O [cytosol] → ADP [cytosol] + H+ [cytosol] + Phosphate [cytosol] + Calcium [extracellular space]
   Genes: WP_020576613.1

15. Calcium transport inout via proton antiporter (CAt4)
   Calcium [cytosol] + H+ [extracellular space] ⇌ H+ [cytosol] + Calcium [extracellular space]
   Genes: WP_026257296.1

16. Cadmium transport out via ABC system (CD2abc1), EC 3.6.3.46
   ATP [cytosol] + Cadmium [cytosol] + H2O [cytosol] → ADP [cytosol] + H+ [cytosol] + Phosphate [cytosol] + Cadmium [extracellular space]
   Genes: WP_020577836.1

17. Cellobiose transport via ATP transporter (CELLBabc)
   ATP [cytosol] + H2O [cytosol] + Cellobiose [extracellular space] → ADP [cytosol] + H+ [cytosol] + Phosphate [cytosol] + Cellobiose [cytosol]
   Genes: (WP_020576070.1 and WP_020576071.1 and WP_020576072.1 and WP_020576073.1 and WP_020576074.1) or (WP_020576072.1 and WP_020576073.1 and WP_020576348.1 and WP_020576349.1 and WP_020579541.1)

18. Choline transport via ABC system (CHLabc)
   ATP [cytosol] + H2O [cytosol] + Choline [extracellular space] → ADP [cytosol] + Choline [cytosol] + H+ [cytosol] + Phosphate [cytosol]
   Genes: WP_020578529.1 and WP_020578530.1 and WP_020578531.1 and WP_020578532.1

19. Choline sulfate transport in via ABC system (CHOLSabc_1)
   ATP [cytosol] + H2O [cytosol] + Choline sulfate [extracellular space] → ADP [cytosol] + H+ [cytosol] + Phosphate [cytosol] + Choline sulfate [cytosol]

20. Chloride transport via proton antiport (2:1) (periplasm) (CLt3r_2)
   H+ [cytosol] + 2 Chloride [extracellular space] ⇌ 2 Chloride [cytosol] + H+ [extracellular space]

21. Cobalt (Co+2) transport via diffusion (extracellular to cytoplasm) (COBALTt5)
   Co2+ [cytosol] ⇌ Co2+ [extracellular space]
   Genes: WP_020580215.1

22. Diacetyl transport out via proton antiport (DACTt3)
   H+ [extracellular space] + Diacetyl [cytosol] → H+ [cytosol] + Diacetyl [extracellular space]

23. Iron (II) transport via ABC system (FE2abc)
   ATP [cytosol] + H2O [cytosol] + Fe2+ [extracellular space] → ADP [cytosol] + Fe2+ [cytosol] + H+ [cytosol] + Phosphate [cytosol]
   Genes: WP_020577388.1 or (WP_020574481.1 and WP_020576150.1)

24. Iron (III) transport via ABC system (FE3abc), EC 3.6.3.30
   ATP [cytosol] + H2O [cytosol] + Fe3+ [extracellular space] → ADP [cytosol] + Fe3+ [cytosol] + H+ [cytosol] + Phosphate [cytosol]
   Genes: (WP_020574481.1 and WP_020576150.1) or (WP_020575124.1 and WP_020576396.1 and WP_020576398.1) or (WP_020576396.1 and WP_020576397.1 and WP_020576398.1) or (WP_020576396.1 and WP_020576398.1 and WP_084678736.1)

25. D-fructose transport in via proton symport (periplasm) (FRUt3)
   D-Fructose [periplasm] + H+ [periplasm] → D-Fructose [cytosol] + H+ [cytosol]
   Genes: WP_051114305.1

26. Fumarate reversible transport via symport (FUMt2r)
   Fumarate [extracellular space] + H+ [extracellular space] ⇌ Fumarate [cytosol] + H+ [cytosol]
   Genes: WP_020577428.1

27. D-galactonate transport via proton symport, reversible (GALCTNt2r)
   D-Galactonate [extracellular space] + H+ [extracellular space] ⇌ D-Galactonate [cytosol] + H+ [cytosol]

28. Galactarate transport in via proton symport (GALCTRt2)
   H+ [extracellular space] + D Galactarate [extracellular space] → H+ [cytosol] + D Galactarate [cytosol]

29. D galactose transport in via proton symport (GALt2)
   D-Galactose [extracellular space] + H+ [extracellular space] → D-Galactose [cytosol] + H+ [cytosol]
   Genes: WP_020577902.1

30. D-glucose transport via ABC system (GLCabc), EC 3.6.3.17
   ATP [cytosol] + H2O [cytosol] + D-Glucose [extracellular space] → ADP [cytosol] + D-Glucose [cytosol] + H+ [cytosol] + Phosphate [cytosol]
   Genes: WP_020580306.1 and WP_020580307.1 and WP_020580308.1

31. L-glutamine transport via ABC system (GLNabc), EC 3.6.3.21
   ATP [cytosol] + H2O [cytosol] + L-Glutamine [extracellular space] → ADP [cytosol] + L-Glutamine [cytosol] + H+ [cytosol] + Phosphate [cytosol]
   Genes: WP_020576497.1 and WP_020576498.1 and WP_020576499.1 and WP_020576500.1

32. L-glutamate transport via ABC system (GLUabc), EC 3.6.3.21
   ATP [cytosol] + H2O [cytosol] + L-Glutamate [extracellular space] → ADP [cytosol] + L-Glutamate [cytosol] + H+ [cytosol] + Phosphate [cytosol]
   Genes: WP_020574520.1 and WP_020575798.1

33. L glutamate transport via proton symport  reversible (GLUt2r)
   L-Glutamate [extracellular space] + H+ [extracellular space] ⇌ L-Glutamate [cytosol] + H+ [cytosol]
   Genes: WP_020576336.1

34. Glucan transport via ATP transporter (GLUCAN2abc)
   ATP [cytosol] + H2O [cytosol] + Beta-1,3/1,4-glucan (Barley, n=6, Glc beta1->3,4 Glc) [extracellular space] → ADP [cytosol] + H+ [cytosol] + Phosphate [cytosol] + Beta-1,3/1,4-glucan (Barley, n=6, Glc beta1->3,4 Glc) [cytosol]
   Genes: WP_020574862.1 and WP_020574863.1 and WP_020574865.1 and WP_020579541.1 and WP_020579543.1

35. Glucan transport via ATP transporter (GLUCANabc)
   ATP [cytosol] + H2O [cytosol] + Beta-1,3/1,4-glucan (Barley, n=4, Glc beta1->3,4 Glc) [extracellular space] → ADP [cytosol] + H+ [cytosol] + Phosphate [cytosol] + Beta-1,3/1,4-glucan (Barley, n=4, Glc beta1->3,4 Glc) [cytosol]
   Genes: WP_020574862.1 and WP_020574863.1 and WP_020574865.1 and WP_020579541.1 and WP_020579543.1

36. Na+/glutamate symport (GLUt4)
   L-Glutamate [extracellular space] + Sodium [extracellular space] → L-Glutamate [cytosol] + Sodium [cytosol]
   Genes: WP_020576336.1

37. Glycine betaine transport via ABC system (GLYBabc)
   ATP [cytosol] + H2O [cytosol] + Glycine betaine [extracellular space] → ADP [cytosol] + Glycine betaine [cytosol] + H+ [cytosol] + Phosphate [cytosol]
   Genes: (WP_020577975.1 and WP_020577976.1 and WP_020577977.1) or (WP_020578529.1 and WP_020578530.1 and WP_020578531.1 and WP_020578532.1)

38. Glycine betaine transport via proton symport, reversible (GLYBt2r)
   Glycine betaine [extracellular space] + H+ [extracellular space] ⇌ Glycine betaine [cytosol] + H+ [cytosol]

39. Sn-Glycerol 3-phosphate transport via ABC system (GLYC3Pabc), EC 3.6.3.20
   ATP [cytosol] + H2O [cytosol] + Glycerol 3-phosphate [extracellular space] → ADP [cytosol] + Glycerol 3-phosphate [cytosol] + H+ [cytosol] + Phosphate [cytosol]
   Genes: (WP_020573400.1 and WP_020574048.1 and WP_020574049.1) or (WP_020575865.1 and WP_020575870.1 and WP_020578229.1 and WP_084678538.1)

40. Hexadecanoate transport via proton symport (HDCAt2pp)
   H+ [periplasm] + Hexadecanoate (n-C16:0) [periplasm] → H+ [cytosol] + Hexadecanoate (n-C16:0) [cytosol]
   Genes: WP_051114181.1

41. Hexanesulfonate transport via ABC system (HEXSabc)
   ATP [cytosol] + H2O [cytosol] + Hexanesulfonate [extracellular space] → ADP [cytosol] + H+ [cytosol] + Phosphate [cytosol] + Hexanesulfonate [cytosol]

42. Mercury transport (HGt)
   Hg2+ [extracellular space] ⇌ Hg2+ [cytosol]
   Genes: WP_020579832.1

43. Hydroquinone transport inout via proton symport (HQNt6)
   H+ [extracellular space] + Hydroquinone [extracellular space] ⇌ H+ [cytosol] + Hydroquinone [cytosol]

44. Inositol transport in via proton symport (INSTt2)
   H+ [extracellular space] + Myo-Inositol [extracellular space] ⇌ H+ [cytosol] + Myo-Inositol [cytosol]

45. Lactose transport via ABC system (import) (LCTSabc)
   ATP [cytosol] + H2O [cytosol] + Lactose [extracellular space] → ADP [cytosol] + H+ [cytosol] + Lactose [cytosol] + Phosphate [cytosol]
   Genes: (WP_020577911.1 and WP_020578001.1 and WP_040422251.1) or (WP_020579017.1 and WP_020579018.1 and WP_020579019.1)

46. Laminoribiose transport via ABC-transporter (LMN2abc)
   ATP [cytosol] + H2O [cytosol] + Laminaribiose [extracellular space] → ADP [cytosol] + H+ [cytosol] + Phosphate [cytosol] + Laminaribiose [cytosol]
   Genes: WP_020576070.1 and WP_020576071.1 and WP_020576072.1 and WP_020576073.1 and WP_020576074.1

47. L lysine transport out via proton antiport reversible (LYSt3r)
   L-Lysine [cytosol] + H+ [extracellular space] → H+ [cytosol] + L-Lysine [extracellular space]
   Genes: WP_020575040.1

48. D malate transport in via proton symport (MAL_Dt2)
   H+ [extracellular space] + D-Malate [extracellular space] → H+ [cytosol] + D-Malate [cytosol]

49. L malate reversible transport via proton symport (MALt2r)
   H+ [extracellular space] + L-Malate [extracellular space] ⇌ H+ [cytosol] + L-Malate [cytosol]
   Genes: WP_020577428.1

50. Maltose transport via ABC system (MALTabc), EC 3.6.3.19
   ATP [cytosol] + H2O [cytosol] + Maltose [extracellular space] → ADP [cytosol] + H+ [cytosol] + Maltose [cytosol] + Phosphate [cytosol]
   Genes: (WP_020575097.1 and WP_020576303.1 and WP_020576799.1) or (WP_020580306.1 and WP_020580307.1 and WP_020580308.1)

51. MALTHPabc
   ATP [cytosol] + H2O [cytosol] + Maltoheptaose [extracellular space] → ADP [cytosol] + H+ [cytosol] + Maltoheptaose [cytosol] + Phosphate [cytosol]
   Genes: WP_020580306.1 and WP_020580307.1 and WP_020580308.1

52. Mannobiose transport via ABC transporter (MANBabc)
   ATP [cytosol] + H2O [cytosol] + Mannobiose (beta-1,4) [extracellular space] → ADP [cytosol] + H+ [cytosol] + Phosphate [cytosol] + Mannobiose (beta-1,4) [cytosol]
   Genes: (WP_020576070.1 and WP_020576072.1 and WP_020576073.1 and WP_020576349.1 and WP_020579541.1) or (WP_020576072.1 and WP_020576073.1 and WP_020576348.1 and WP_020576349.1 and WP_020579541.1)

53. Mannotriose transport via ABC transporter (MANTRabc)
   ATP [cytosol] + H2O [cytosol] + Mannotriose (beta-1,4) [extracellular space] → ADP [cytosol] + H+ [cytosol] + Phosphate [cytosol] + Mannotriose (beta-1,4) [cytosol]
   Genes: WP_020576072.1 and WP_020576073.1 and WP_020576348.1 and WP_020576349.1 and WP_020579541.1

54. Mannotetraose transport via ABC transporter (MANTTRabc)
   ATP [cytosol] + H2O [cytosol] + Mannotetraose [extracellular space] → ADP [cytosol] + H+ [cytosol] + Phosphate [cytosol] + Mannotetraose [cytosol]
   Genes: WP_020576072.1 and WP_020576073.1 and WP_020576348.1 and WP_020576349.1 and WP_020579541.1

55. L-methionine transport via ABC system (METabc)
   ATP [cytosol] + H2O [cytosol] + L-Methionine [extracellular space] → ADP [cytosol] + H+ [cytosol] + L-Methionine [cytosol] + Phosphate [cytosol]
   Genes: WP_020577641.1 and WP_020577642.1 and WP_084678465.1

56. Magnesium transport in/out via permease (no H+) (MGt5)
   Magnesium [extracellular space] → Magnesium [cytosol]
   Genes: WP_020580215.1 or WP_020580220.1

57. Manganese transport via ABC system (MNabc), EC 3.6.3.35
   ATP [cytosol] + H2O [cytosol] + Mn2+ [extracellular space] → ADP [cytosol] + H+ [cytosol] + Mn2+ [cytosol] + Phosphate [cytosol]
   Genes: WP_020574541.1 and WP_020574542.1

58. Molybdate transport via ABC system (MOBDabc), EC 3.6.3.29
   ATP [cytosol] + H2O [cytosol] + Molybdate [extracellular space] → ADP [cytosol] + H+ [cytosol] + Molybdate [cytosol] + Phosphate [cytosol]

59. Sodium proton antiporter (H:NA is 2) (NAt3_2)
   Sodium [cytosol] + 2 H+ [extracellular space] → 2 H+ [cytosol] + Sodium [extracellular space]
   Genes: WP_020577117.1

60. Pdima translocase (PDIMAT)
   Phthiocerol dimycocerosate A (Mtb) [cytosol] → Phthiocerol dimycocerosate A (Mtb) [extracellular space]

61. Phosphate transport via ABC system (PIabc), EC 3.6.3.27
   ATP [cytosol] + H2O [cytosol] + Phosphate [extracellular space] → ADP [cytosol] + H+ [cytosol] + 2 Phosphate [cytosol]
   Genes: WP_020578155.1

62. L-proline transport via ABC system (PROabc)
   ATP [cytosol] + H2O [cytosol] + L-Proline [extracellular space] → ADP [cytosol] + H+ [cytosol] + Phosphate [cytosol] + L-Proline [cytosol]
   Genes: (WP_020577975.1 and WP_020577976.1 and WP_020577977.1) or (WP_020578529.1 and WP_020578530.1 and WP_020578531.1 and WP_020578532.1)

63. Raffinose transport in via proton symport (RAFFINt2)
   H+ [extracellular space] + Raffinose [extracellular space] → H+ [cytosol] + Raffinose [cytosol]

64. D-ribose transport via ABC system (RIBabc), EC 3.6.3.17
   ATP [cytosol] + H2O [cytosol] + D-Ribose [extracellular space] → ADP [cytosol] + H+ [cytosol] + Phosphate [cytosol] + D-Ribose [cytosol]
   Genes: WP_020580306.1 and WP_020580307.1 and WP_020580308.1

65. L-rhamnose transport (ATP-dependent) (RMNabc)
   ATP [cytosol] + H2O [cytosol] + L-Rhamnose [extracellular space] → ADP [cytosol] + H+ [cytosol] + Phosphate [cytosol] + L-Rhamnose [cytosol]
   Genes: WP_020574203.1 and WP_020575951.1 and WP_020579798.1 and WP_020579799.1 and WP_020579800.1

66. Sulfate transport in via proton symport (SO4t2)
   H+ [extracellular space] + Sulfate [extracellular space] → H+ [cytosol] + Sulfate [cytosol]
   Genes: WP_051114115.1

67. Sucrose transport via PEP:Pyr PTS (SUCpts)
   Phosphoenolpyruvate [cytosol] + Sucrose [extracellular space] → Pyruvate [cytosol] + Sucrose 6-phosphate [cytosol]

68. Sucrose ABC transporter (periplasm) (SUCRabcpp_syn)
   ATP [cytosol] + H2O [cytosol] + Sucrose [periplasm] → ADP [cytosol] + H+ [cytosol] + Phosphate [cytosol] + Sucrose [cytosol]
   Genes: WP_020575113.1 and WP_020575114.1 and WP_020575115.1 and WP_020575863.1

69. Tartrate/succinate antiporter (TARTRt7)
   Succinate [cytosol] + L-tartrate [extracellular space] ⇌ L-tartrate [cytosol] + Succinate [extracellular space]

70. Thiamine transport via ABC system (THMabc)
   ATP [cytosol] + H2O [cytosol] + Thiamin [extracellular space] → ADP [cytosol] + H+ [cytosol] + Phosphate [cytosol] + Thiamin [cytosol]

71. Trehalose  transport via ABC system (TREabc)
   ATP [cytosol] + H2O [cytosol] + Trehalose [extracellular space] → ADP [cytosol] + H+ [cytosol] + Phosphate [cytosol] + Trehalose [cytosol]
   Genes: WP_020580306.1 and WP_020580307.1 and WP_020580308.1

72. Uracil transport in via proton symport (URAt2)
   H+ [extracellular space] + Uracil [extracellular space] → H+ [cytosol] + Uracil [cytosol]
   Genes: WP_020579578.1

73. Xylotriose ABC transport (XYL3abc)
   ATP [cytosol] + H2O [cytosol] + Xylotriose [extracellular space] → ADP [cytosol] + H+ [cytosol] + Phosphate [cytosol] + Xylotriose [cytosol]
   Genes: WP_020574863.1 and WP_020579227.1 and WP_020579541.1 and WP_020579542.1 and WP_020579543.1

74. D-xylose transport via ABC system (XYLabc)
   ATP [cytosol] + H2O [cytosol] + D-Xylose [extracellular space] → ADP [cytosol] + H+ [cytosol] + Phosphate [cytosol] + D-Xylose [cytosol]
   Genes: (WP_020573377.1 and WP_020576201.1 and WP_020576980.1) or (WP_020580306.1 and WP_020580307.1 and WP_020580308.1) or (WP_020574863.1 and WP_020579227.1 and WP_020579541.1 and WP_020579542.1 and WP_020579543.1) or (WP_020575951.1 and WP_020575952.1 and WP_020577014.1 and WP_020577496.1 and WP_020579800.1)

75. Oligo-xylan ABC transport (XYLANabc)
   ATP [cytosol] + H2O [cytosol] + Xylan (4 backbone units, 1 glcur side chain) [extracellular space] → ADP [cytosol] + H+ [cytosol] + Phosphate [cytosol] + Xylan (4 backbone units, 1 glcur side chain) [cytosol]
   Genes: (WP_020574863.1 and WP_020579227.1 and WP_020579541.1 and WP_020579542.1 and WP_020579543.1) or (WP_020575951.1 and WP_020575952.1 and WP_020577014.1 and WP_020577496.1 and WP_020579800.1)

76. Xylobiose ABC transport (XYLBabc)
   ATP [cytosol] + H2O [cytosol] + Xylobiose [extracellular space] → ADP [cytosol] + H+ [cytosol] + Phosphate [cytosol] + Xylobiose [cytosol]
   Genes: WP_020574863.1 and WP_020579227.1 and WP_020579541.1 and WP_020579542.1 and WP_020579543.1

77. Cadminum transport out via antiport (CD2t4)
   Cadmium [cytosol] + H+ [extracellular space] + Potassium [extracellular space] → H+ [cytosol] + Potassium [cytosol] + Cadmium [extracellular space]
   Genes: WP_020577771.1

78. NAKtr
   Potassium [cytosol] + Sodium [extracellular space] → Sodium [cytosol] + Potassium [extracellular space]
   Genes: WP_020577604.1

79. Potassium ABC transporter (Kabc), EC 3.6.3.12
   ATP [cytosol] + H2O [cytosol] + Potassium [extracellular space] → ADP [cytosol] + H+ [cytosol] + Potassium [cytosol] + Phosphate [cytosol]
   Genes: WP_020577376.1 and WP_020577377.1 and WP_020577378.1

80. Potassium transport via uniport (facilitated diffusion) (Kt1)
   Potassium [extracellular space] → Potassium [cytosol]
   Genes: WP_020579851.1

81. Zinc transport out via antiport (ZN2t4)
   Zinc [cytosol] + H+ [extracellular space] + Potassium [extracellular space] → H+ [cytosol] + Potassium [cytosol] + Zinc [extracellular space]
   Genes: WP_020577771.1

82. Zinc transport via ABC system (ZNabc), EC 3.6.3.5
   ATP [cytosol] + H2O [cytosol] + Zinc [extracellular space] → ADP [cytosol] + H+ [cytosol] + Phosphate [cytosol] + Zinc [cytosol]
   Genes: (WP_020574541.1 and WP_020574542.1) or (WP_020574109.1 and WP_020574540.1 and WP_020574542.1)

83. Copper transport via ABC system (Cuabc), EC 3.6.3.4
   ATP [cytosol] + H2O [cytosol] + Cu2+ [extracellular space] → ADP [cytosol] + Cu2+ [cytosol] + H+ [cytosol] + Phosphate [cytosol]
   Genes: WP_020579830.1

84. Copper export via ATPase (Cut1), EC 3.6.3.4
   ATP [cytosol] + Cu2+ [cytosol] + H2O [cytosol] → ADP [cytosol] + H+ [cytosol] + Phosphate [cytosol] + Cu2+ [extracellular space]
   Genes: WP_020578666.1 or WP_020579830.1 or WP_026256952.1

Genes: WP_020574985.1, WP_020578480.1, WP_020578481.1, WP_084678570.1, WP_020576613.1, WP_026257296.1, WP_020577836.1, WP_020577771.1, WP_020576070.1, WP_020576071.1, WP_020576072.1, WP_020576073.1, WP_020576074.1, WP_020576348.1, WP_020576349.1, WP_020579541.1, WP_020578529.1, WP_020578530.1, WP_020578531.1, WP_020578532.1, WP_020580215.1, WP_020579830.1, WP_020578666.1, WP_026256952.1, WP_020577388.1, WP_020574481.1, WP_020576150.1, WP_020575124.1, WP_020576396.1, WP_020576398.1, WP_020576397.1, WP_084678736.1, WP_051114305.1, WP_020577428.1, WP_020577902.1, WP_020580306.1, WP_020580307.1, WP_020580308.1, WP_020576497.1, WP_020576498.1, WP_020576499.1, WP_020576500.1, WP_020574520.1, WP_020575798.1, WP_020574862.1, WP_020574863.1, WP_020574865.1, WP_020579543.1, WP_020576336.1, WP_020577975.1, WP_020577976.1, WP_020577977.1, WP_020573400.1, WP_020574048.1, WP_020574049.1, WP_020575865.1, WP_020575870.1, WP_020578229.1, WP_084678538.1, WP_051114181.1, WP_020579832.1, WP_020577376.1, WP_020577377.1, WP_020577378.1, WP_020579851.1, WP_020577911.1, WP_020578001.1, WP_040422251.1, WP_020579017.1, WP_020579018.1, WP_020579019.1, WP_020575040.1, WP_020575097.1, WP_020576303.1, WP_020576799.1, WP_020577641.1, WP_020577642.1, WP_084678465.1, WP_020580220.1, WP_020574541.1, WP_020574542.1, WP_020577604.1, WP_020577117.1, WP_020578155.1, WP_020574203.1, WP_020575951.1, WP_020579798.1, WP_020579799.1, WP_020579800.1, WP_051114115.1, WP_020575113.1, WP_020575114.1, WP_020575115.1, WP_020575863.1, WP_020579578.1, WP_020579227.1, WP_020579542.1, WP_020573377.1, WP_020576201.1, WP_020576980.1, WP_020575952.1, WP_020577014.1, WP_020577496.1, WP_020574109.1, WP_020574540.1